Fatty acid beta-oxidation in Hymenobacter rubripertinctus

Class: Lipid metabolism. Proteins placed by automatic annotation (unreviewed entries).

Member: 3-hydroxyacyl-CoA dehydrogenase (EC 1.1.1.35). Genes: D0T11_10110 (A0A418QYH8)
  a (3S)-3-hydroxyacyl-CoA + NAD(+) = a 3-oxoacyl-CoA + NADH + H(+) [RHEA:22432]
